Organism: Setaria viridis
Source: MapMan bin assignment (PLAZA 5.0)

Genes assigned to this bin (7):
- LOC117833854 (small ribosomal subunit protein uS8z/uS8w)
- LOC117842582 (small ribosomal subunit protein uS8z/uS8w)
- LOC117850270 (small ribosomal subunit protein uS8z/uS8w)
- LOC117851627 (small ribosomal subunit protein uS8z/uS8w)
- LOC117852363 (small ribosomal subunit protein uS8my)
- LOC117856903 (small ribosomal subunit protein uS8my)
- LOC117856996 (small ribosomal subunit protein uS8z/uS8w)

MapMan bin: Protein biosynthesis > ribosome biogenesis > small ribosomal subunit (SSU) > SSU proteome > component RPS15a
Identifier: 17.1.3.1.17
Parent bin: Protein biosynthesis > ribosome biogenesis > small ribosomal subunit (SSU) > SSU proteome
